miR-423-5p (seed GAGGGGC)
Bos taurus, TargetScanHuman 8.0

Members: bta-miR-423-5p UGAGGGGCAGAGAGCGAGACUUU

Method: default predictions from seed matches in 3' UTRs; a lower score predicts stronger repression; sites lie in this species' sequence aligned to the human 3' UTR, and genes are matched by the human symbol

Cumulative weighted context++ score -0.4 or lower (73):
- U2AF2 (U2 small nuclear RNA auxiliary factor 2)
- TPCN1 (two pore segment channel 1)
- EIF4A1 (eukaryotic translation initiation factor 4A1)
- SEMA5B (semaphorin 5B)
- TRNP1 (TMF1 regulated nuclear protein 1)
- PA2G4 (proliferation-associated 2G4)
- KCNK5 (potassium two pore domain channel subfamily K member 5)
- SHANK3 (SH3 and multiple ankyrin repeat domains 3)
- TSPAN3 (tetraspanin 3)
- RIMS4 (regulating synaptic membrane exocytosis 4)
- UBALD1 (UBA like domain containing 1)
- MSL2 (MSL complex subunit 2)
- THBS3 (thrombospondin 3)
- AGAP2 (ArfGAP with GTPase domain, ankyrin repeat and PH domain 2)
- MED22 (mediator complex subunit 22)
- SLC25A11 (solute carrier family 25 member 11)
- ENGASE (endo-beta-N-acetylglucosaminidase)
- H3C1 (H3 clustered histone 1)
- B4GALT2 (beta-1,4-galactosyltransferase 2)
- QSOX1 (quiescin sulfhydryl oxidase 1)
- UBE2R2 (ubiquitin conjugating enzyme E2 R2)
- ANKRD52 (ankyrin repeat domain 52)
- TMEM41A (transmembrane protein 41A)
- KCNC3 (potassium voltage-gated channel subfamily C member 3)
- ATXN7L3 (ataxin 7 like 3)
- ELAVL3 (ELAV like RNA binding protein 3)
- FGF17 (fibroblast growth factor 17)
- RARG (retinoic acid receptor gamma)
- MARK2 (microtubule affinity regulating kinase 2)
- RAB11B (RAB11B, member RAS oncogene family)
- FAM222B (family with sequence similarity 222 member B)
- CNBP (CCHC-type zinc finger nucleic acid binding protein)
- SPRED3 (sprouty related EVH1 domain containing 3)
- SMARCC2 (SWI/SNF related, matrix associated, actin dependent regulator of chromatin subfamily c member 2)
- ONECUT3 (one cut homeobox 3)
- MAP7D1 (MAP7 domain containing 1)
- FLNB (filamin B)
- SOX12 (SRY-box transcription factor 12)
- NTN1 (netrin 1)
- B3GALT4 (beta-1,3-galactosyltransferase 4)
- KLHL3 (kelch like family member 3)
- DDIT4 (DNA damage inducible transcript 4)
- MAMSTR (MEF2 activating motif and SAP domain containing transcriptional regulator)
- GLP1R (glucagon like peptide 1 receptor)
- PRKACA (protein kinase cAMP-activated catalytic subunit alpha)
- BSN (bassoon presynaptic cytomatrix protein)
- SNPH (syntaphilin)
- PDAP1 (PDGFA associated protein 1)
- SYCN (syncollin)
- SLC43A2 (solute carrier family 43 member 2)
- PLCB1 (phospholipase C beta 1)
- INO80 (INO80 complex ATPase subunit)
- PKIA (cAMP-dependent protein kinase inhibitor alpha)
- HNRNPUL1 (heterogeneous nuclear ribonucleoprotein U like 1)
- NNAT (neuronatin)
- NGF (nerve growth factor)
- SRRM4 (serine/arginine repetitive matrix 4)
- RP11-793H13.10
- CDC42SE1 (CDC42 small effector 1)
- AP2M1 (adaptor related protein complex 2 subunit mu 1)
- CADM3 (cell adhesion molecule 3)
- GLYR1 (glyoxylate reductase 1 homolog)
- FBXL16 (F-box and leucine rich repeat protein 16)
- KDM2A (lysine demethylase 2A)
- THRA (thyroid hormone receptor alpha)
- GAL3ST4 (galactose-3-O-sulfotransferase 4)
- FAIM2 (Fas apoptotic inhibitory molecule 2)
- PACS1 (phosphofurin acidic cluster sorting protein 1)
- NFATC4 (nuclear factor of activated T cells 4)
- TPM4 (tropomyosin 4)
- BCL7A (BAF chromatin remodeling complex subunit BCL7A)
- SMG6 (SMG6 nonsense mediated mRNA decay factor)
- BAZ2A (bromodomain adjacent to zinc finger domain 2A)

Score from -0.4 to -0.2 (65):
- CTDNEP1 (CTD nuclear envelope phosphatase 1)
- AZGP1 (alpha-2-glycoprotein 1, zinc-binding)
- AL020996.1
- USF2 (upstream transcription factor 2, c-fos interacting)
- NPTXR (neuronal pentraxin receptor)
- PCYOX1 (prenylcysteine oxidase 1)
- SMARCD1 (SWI/SNF related, matrix associated, actin dependent regulator of chromatin, subfamily d, member 1)
- DLGAP4 (DLG associated protein 4)
- RAD23A (RAD23 homolog A, nucleotide excision repair protein)
- SLC24A4 (solute carrier family 24 member 4)
- DYRK1B (dual specificity tyrosine phosphorylation regulated kinase 1B)
- DPYSL5 (dihydropyrimidinase like 5)
- FBXL19 (F-box and leucine rich repeat protein 19)
- NKIRAS2 (NFKB inhibitor interacting Ras like 2)
- FAM89B (family with sequence similarity 89 member B)
- ERF (ETS2 repressor factor)
- MYO1D (myosin ID)
- TYRO3 (TYRO3 protein tyrosine kinase)
- ASB14 (ankyrin repeat and SOCS box containing 14)
- FOXN1 (forkhead box N1)
- VPS37D (VPS37D subunit of ESCRT-I)
- RASL10B (RAS like family 10 member B)
- S1PR1 (sphingosine-1-phosphate receptor 1)
- RPRD2 (regulation of nuclear pre-mRNA domain containing 2)
- GLIPR2 (GLI pathogenesis related 2)
- VEZF1 (vascular endothelial zinc finger 1)
- CRTC2 (CREB regulated transcription coactivator 2)
- ASB6 (ankyrin repeat and SOCS box containing 6)
- PLXNA2 (plexin A2)
- WNT9B (Wnt family member 9B)
- SSBP3-AS1
- RAB5B (RAB5B, member RAS oncogene family)
- DOLPP1 (dolichyldiphosphatase 1)
- THTPA (thiamine triphosphatase)
- EFNA3 (ephrin A3)
- CELSR2 (cadherin EGF LAG seven-pass G-type receptor 2)
- FKBP4 (FKBP prolyl isomerase 4)
- RP11-111M22.2
- RPRM (reprimo, TP53 dependent G2 arrest mediator homolog)
- BCAS3 (BCAS3 microtubule associated cell migration factor)
- TSPAN33 (tetraspanin 33)
- TEF (TEF transcription factor, PAR bZIP family member)
- STK24 (serine/threonine kinase 24)
- PIP5K1C (phosphatidylinositol-4-phosphate 5-kinase type 1 gamma)
- ENSA (endosulfine alpha)
- SUPT6H (SPT6 homolog, histone chaperone and transcription elongation factor)
- CNTFR (ciliary neurotrophic factor receptor)
- FAM168A (family with sequence similarity 168 member A)
- TSPYL2 (TSPY like 2)
- DERL3 (derlin 3)
- ERBB2 (erb-b2 receptor tyrosine kinase 2)
- PAOX (polyamine oxidase)
- ELOVL3 (ELOVL fatty acid elongase 3)
- MYBL2 (MYB proto-oncogene like 2)
- CYB561D1 (cytochrome b561 family member D1)
- CREBZF (CREB/ATF bZIP transcription factor)
- PITPNM2 (phosphatidylinositol transfer protein membrane associated 2)
- MPRIP (myosin phosphatase Rho interacting protein)
- MYO9B (myosin IXB)
- FKBP5 (FKBP prolyl isomerase 5)
- GRM4 (glutamate metabotropic receptor 4)
- IDH2 (isocitrate dehydrogenase (NADP(+)) 2)
- AMBRA1 (autophagy and beclin 1 regulator 1)
- ZDHHC5 (zinc finger DHHC-type palmitoyltransferase 5)
- ZNF609 (zinc finger protein 609)

Score weaker than -0.2, or not scored (72):
AJUBA, AK1, APOOL, ATP8B2, C10orf76, CALM1, CAMKK1, CASP2, CBX5, CCDC64, CLPB, CNNM2, CNTN2, DBP, DCUN1D3, DDN, DDX6, DLGAP3, DVL3, EIF1AD, ELFN2, ESCO1, EVX1, FBRS, FMNL3,
FOSL2, FZD3, G3BP1, GDF11, GDF5OS, GK5, GMPPB, ID1, IGF2BP1, KAT7, KLHL26, MAP3K3, MARK4, MED16, MYO1F, N4BP3, NBEAL2, NRG2, NRXN2, NUCB1, OTUD7B, PAK3, PDE1B, PER1, PEX16,
POLA2, RABIF, RAD51L3-RFFL, RFFL, RP11-195F19.5, SLC20A2, SLC35H1, SRM, SRSF1, SSBP2, SUPT3H, SV2C, TBC1D16, TCF23, TGFBR3, TNRC6B, TRIM41, VGF, ZBTB7B, ZMAT3, ZNF592, ZNF787
